Organism: Ananas comosus
Source: MapMan bin assignment (PLAZA 5.0)

Genes assigned to this bin (2):
- Aco015453
- Aco001904

MapMan bin: Enzyme classification > EC_5 isomerases > EC_5.3 intramolecular oxidoreductase
Identifier: 50.5.3
Parent bin: Enzyme classification > EC_5 isomerases
